# Streptomycin biosynthesis - Martelella sp. AD-3
KEGG pathway maad00521
Organism: Martelella sp. AD-3 (Prokaryotes > Bacteria > Alphaproteobacteria > Martelella)
Derived from the reference map by orthology, which does not show that the pathway is active here.
Class: Metabolism > Biosynthesis of other secondary metabolites

Streptomycin is an aminocyclitol-aminoglycoside antibiotic produced by Streptomyces griseus. Streptomycin consists of aminocyclitol (streptidine), 6-deoxyhexose (streptose), and N-methyl-L-glucosamine moieties, which are formed by independent biosynthetic pathways. All of the moieties are derived from D-glucose. The streptidine moiety is synthesized via myo-inositol, which is then oxidized at C-1 and transaminated to give scyllo-inosamine. After phosphorylation, the compound is transamidinated by arginine. The same procedure is repeated at the C-3 position. The streptose moiety is made from D-glucose via a dTDP-glucose pathway. The exact biosynthetic route for the N-methyl-L-glucosamine moiety is unknown, though the biosynthetic gene cluster have been proposed.

## dTDP-L-Rha biosynthesis, Glc-1P => dTDP-L-Rha (module M00793, complete in this genome)
1) D-Glucose 1-phosphate => dTDP-glucose. dTTP + D-Glucose 1-phosphate <=> Diphosphate + dTDP-glucose (R02328, EC 2.7.7.24). Catalysed by glucose-1-phosphate thymidylyltransferase: AZF01_09180, AZF01_19020.
2) dTDP-glucose => dTDP-4-oxo-6-deoxy-D-glucose. dTDP-glucose <=> dTDP-4-oxo-6-deoxy-D-glucose + H2O (R06513, EC 4.2.1.46). Catalysed by dTDP-glucose 4,6-dehydratase: AZF01_09190, AZF01_19030.
3) dTDP-4-oxo-6-deoxy-D-glucose <=> dTDP-4-dehydro-beta-L-rhamnose (R06514, EC 5.1.3.13). Catalysed by dTDP-4-dehydrorhamnose 3,5-epimerase: AZF01_09195, AZF01_19035.
4) dTDP-4-dehydro-beta-L-rhamnose => dTDP-L-rhamnose. dTDP-L-rhamnose + NADP+ <=> dTDP-4-dehydro-beta-L-rhamnose + NADPH + H+ (R02777, EC 1.1.1.133). Catalysed by dTDP-4-dehydrorhamnose reductase: AZF01_09185, AZF01_19025.

## Further reactions
D-Glucose 1-phosphate <=> D-Glucose 6-phosphate (R08639, EC 5.4.2.2). Catalysed by phosphoglucomutase: AZF01_05470.
1D-myo-Inositol 3-phosphate => myo-Inositol. 1D-myo-Inositol 3-phosphate + H2O <=> myo-Inositol + Orthophosphate (R01187, EC 3.1.3.25). Catalysed by myo-inositol-1(or 4)-monophosphatase: AZF01_14735, AZF01_17570, AZF01_06605, AZF01_04015.
myo-Inositol => 2,4,6/3,5-Pentahydroxycyclohexanone. myo-Inositol + NAD+ <=> 2,4,6/3,5-Pentahydroxycyclohexanone + NADH + H+ (R01183, EC 1.1.1.18). Catalysed by myo-inositol 2-dehydrogenase / D-chiro-inositol 1-dehydrogenase: AZF01_07145, AZF01_10535.
D-Glucose => D-Glucose 6-phosphate. ATP + D-Glucose <=> ADP + D-Glucose 6-phosphate (R00299, EC 2.7.1.2). Catalysed by glucokinase: AZF01_00055; glucokinase: AZF01_15350.

## Compounds on the reference map, across all species
D-Glucose; D-Glucose 6-phosphate; D-Glucose 1-phosphate; myo-Inositol; Streptomycin; dTDP-4-dehydro-beta-L-rhamnose; 2,4,6/3,5-Pentahydroxycyclohexanone; dTDP-glucose; Streptidine 6-phosphate; Streptomycin 6-phosphate; 1-Amino-1-deoxy-scyllo-inositol; Dihydrostreptomycin 6-phosphate; 1-Amino-1-deoxy-scyllo-inositol 4-phosphate; 1-Guanidino-1-deoxy-scyllo-inositol 4-phosphate; 1D-1-Guanidino-3-amino-1,3-dideoxy-scyllo-inositol; dTDP-L-rhamnose; dTDP-L-dihydrostreptose; 1D-myo-Inositol 3-phosphate; 1-Guanidino-1-deoxy-scyllo-inositol; 1D-1-Guanidino-1-deoxy-3-dehydro-scyllo-inositol; O-(1->4)-alpha-L-Dihydrostreptosyl-streptidine 6-phosphate; NDP-N-methyl-L-glucosamine; N1-Amidinostreptamine 6-phosphate; dTDP-4-oxo-6-deoxy-D-glucose

## Modules complete in this genome
dTDP-L-Rha biosynthesis, Glc-1P => dTDP-L-Rha (M00793)

## Related pathways
Polyketide sugar unit biosynthesis
